Organism: Monascus purpureus. Proteins placed by automatic annotation (unreviewed entries).

Sub-pathway: (R)-lactate from methylglyoxal
Step 1 of 2: lactoylglutathione lyase (EC 4.4.1.5). Genes: GLO1 (MPDQ_000076, A0A507R7N1)
  (R)-S-lactoylglutathione = methylglyoxal + glutathione [RHEA:19069]

Not placed at a step:
Other members. Genes: MPDQ_003319 (A0A507QZ92)

Pathway: methylglyoxal degradation (secondary metabolite metabolism) in Monascus purpureus.
